Regulon: Traes_6BL_2F2381640 targets (part 1 of 2)
Species: Triticum aestivum
Database: PlantRegMap

Genes with the motif in their promoter (2188):
Traes_2BS_CD2BF6897, Traes_4BS_41CE5FA93, Traes_4DS_2E3691642, Traes_5AS_87204532A, Traes_1DL_690BC8EF6, EPlTAEG00000008681, Traes_5BL_8C4C32086, Traes_3DL_A037F614E, Traes_2AL_AF1E099E1, Traes_6BL_77E46E2B6, Traes_4BS_4FB4784F0, Traes_6AL_29B5777D0, Traes_7AL_AF52DC646, Traes_2AL_3D4F2F6BD, Traes_3DS_5AF2A72B0, Traes_6AL_F88D04A4D, Traes_4BS_8D99FAB9A, Traes_5BL_BE27D9956, Traes_7BS_D42BC298C, Traes_1DS_64195B5DA, Traes_2AS_3D6DEF2C5, Traes_6AS_411496DB1, Traes_5AL_AA8E88E2C, Traes_4DS_1B3554F1F, Traes_4AL_1003DC98C,
Traes_2AL_C37FA7FDC, Traes_3DS_6BFC67E94, Traes_6DS_E125ABD70, Traes_2AS_C042358AB, Traes_2AL_B4CAD6655, Traes_7DS_64D6DEA09, Traes_3DL_17064B8521, Traes_2DS_3C3A2A12A, Traes_4BL_C3F41C738, Traes_3DL_0F01B7B18, EPlTAEG00000006783, Traes_5AL_3D5B858C4, Traes_6AS_A392958FC, Traes_1BL_596874916, Traes_1DL_972375F44, Traes_1DL_5D12458FD, Traes_5BS_6AFE1F4C9, Traes_2AS_B2BD6AD3C, EPlTAEG00000009282, Traes_4BL_BD7FC8F95, Traes_4AL_3B2664007, Traes_2BL_148233785, Traes_2AL_46B2A4170, Traes_2DS_071650798, Traes_3DL_88F05A7D4,
Traes_4DL_A71DABDBB, Traes_4BS_5396E7016, EPlTAEG00000004015, EPlTAEG00000003071, Traes_3B_6602363A3, Traes_6BS_9AF353D82, EPlTAEG00000006792, TRAES3BF142500040CFD_g, EPlTAEG00000006169, TRAES3BF104200050CFD_g, Traes_2BL_437A52525, Traes_4BL_8DF913203, Traes_1DS_148233785, Traes_3DL_ED2167268, TRAES3BF135100020CFD_g, Traes_3DL_5E8D1FEEA, Traes_7AL_14A2B5C82, Traes_3DS_A121DBF39, Traes_3AL_2BD08DAA6, Traes_2BL_5AE0316A8, Traes_2DL_4172B9462, Traes_1BL_3C056CF1D, Traes_7DL_5CDAFD016, Traes_2AL_E52649391, EPlTAEG00000005522,
Traes_7AS_95DF3E469, Traes_2BL_83EDE2CBB, EPlTAEG00000003713, Traes_2BS_D527C806E, Traes_5DL_4831C18DC, TRAES3BF044200190CFD_g, Traes_2BL_0935AEEA6, Traes_1DL_D1E82A0BF, Traes_6BS_C6A824E68, Traes_5AL_E6B01F2AD, Traes_1DL_4EA2C6897, Traes_7DS_3C5AA1824, Traes_5BL_38120E34D, Traes_2BS_7B7AE568C, EPlTAEG00000010038, Traes_2AL_3315250C9, Traes_6AL_6378F9D26, Traes_7DL_0D7B2CE8F, Traes_4BS_5E12F0B27, Traes_4BS_BF1C16109, Traes_2AL_67D78C790, Traes_3AL_E10F33B73, Traes_2DL_BA6758162, Traes_2DS_81584652D, Traes_5BL_C66D2A645,
Traes_3DL_D6277566A, Traes_4BL_9DF168FFB, Traes_4AL_1906273A1, Traes_6DL_EAE6E3AC1, Traes_6BL_C4A1C51C8, Traes_5DL_508B014EC, Traes_1BL_E251B8610, Traes_1AS_AB0BBA243, Traes_4BS_A570DA5F2, TRAES3BF072600030CFD_g, Traes_1BL_1B6B1E1E3, Traes_5AL_0A936CE1F, TRAES3BF118300030CFD_g, Traes_4AS_305AC9BFD, EPlTAEG00000002951, Traes_1AS_E462790E6, Traes_2BS_170D3D574, Traes_7AL_3EBEF985E, Traes_5BL_DFD0C2417, Traes_7BS_EDB4532D1, Traes_7DL_80B3D97A8, Traes_3DS_CC6014C1A, Traes_5BL_CC2328D22, Traes_3AL_C2E5DB1B6, EPlTAEG00000006214,
Traes_4DL_19604D853, Traes_6DL_65F7E09D2, Traes_6DL_FECA3FE13, Traes_2AS_DACE53B24, Traes_4BL_9421592BC, Traes_2AL_D7375FD3B1, Traes_2AL_2DE7F94771, Traes_2AL_69BD23C6B, Traes_3DS_7C6C0C970, Traes_4BS_25A103CD1, Traes_5DL_96E112714, Traes_4AL_D82814849, Traes_7BL_5F4E9925D, Traes_2DL_F82F53782, Traes_5DS_BCE8108C8, Traes_4BS_1A326AD19, EPlTAEG00000007978, Traes_7BS_0CFEF1136, EPlTAEG00000005430, Traes_4BL_658167E24, EPlTAEG00000001173, Traes_2AL_D7375FD3B, Traes_7BL_9EACE70E2, Traes_1AS_48DC4CFEE, Traes_7DS_E0D29BF7D1,
Traes_4DL_5C0CDD31F, Traes_4DS_1A38106551, Traes_5DS_BCFEB528C, Traes_2DL_F4216BDB8, Traes_7DL_7AABAAA8B, Traes_5DL_AD4335AE2, EPlTAEG00000008292, Traes_3B_4BCE5F715, Traes_5DL_5C332C57E, Traes_4AL_55C12FFDC, Traes_7AS_798CCB56A, TRAES3BF112700020CFD_g, Traes_6BL_1B1EC5B33, Traes_3DL_12C8F2869, TRAES3BF023200020CFD_g, Traes_3DL_19B93185D, Traes_2AL_68206F378, Traes_2AL_BDB97A5BA, Traes_1BL_73765C187, Traes_2BL_21BEB1963, Traes_4AL_8A535E6C9, Traes_6BS_FE3342429, Traes_1AS_E91219F7E, Traes_4DL_5733CC82D, TRAES3BF034700020CFD_g,
Traes_6DS_BB1658EE2, Traes_7AL_AB5531296, Traes_4AL_B3EE1FFDC, Traes_4DL_FDE679815, Traes_2AS_28FF132E0, Traes_7DS_EA4BE82FD, TRAES3BF010400270CFD_g, EPlTAEG00000009082, Traes_2BS_425B98155, Traes_3DL_2ED3E5931, Traes_6BS_EE485FE0C, TRAES3BF034600080CFD_g, EPlTAEG00000001156, Traes_2DS_1A1D6E73D, Traes_4DL_27B98B01B, Traes_7AL_1997637BF, TRAES3BF089700020CFD_g, EPlTAEG00000001675, Traes_3AL_DB4E16DC6, Traes_3DS_E3D16C0E9, Traes_1BL_7D3BEB0D8, Traes_1BL_86CAA0FCA, Traes_1DS_9256376AB, Traes_4AL_6C152CCAE, EPlTAEG00000005458,
Traes_2AL_5DE9A014B, EPlTAEG00000005457, Traes_7AS_DD30B30B3, Traes_5BS_43474D974, Traes_7AS_95FE5C002, Traes_7DL_96B69E026, Traes_3AL_BA23F5C80, Traes_3DS_80D27F5B1, Traes_2DS_0BFF3B23D, Traes_1AS_5A75D2276, Traes_2BL_049F0C060, Traes_6DL_C729C41AB, TRAES3BF186700020CFD_TG, Traes_5BL_2F8D8EC8D, Traes_1AL_08BAD7CD3, Traes_6BS_42F77CC9E, Traes_7BS_47B8FC9CB, Traes_5DS_44A8E7C76, Traes_6AL_6659839F0, Traes_4AL_128D87047, Traes_6AL_BE01FF849, Traes_3DS_73299A991, Traes_6AL_50861A308, Traes_1AL_A1AAAFE59, Traes_5AS_80434EF82,
Traes_1AL_93E51B797, TRAES3BF268000050CFD_g, Traes_6AL_CF3F769C0, Traes_5BL_7C7817ACA, Traes_4AS_920A1FA05, Traes_4BL_2BB74B358, Traes_1AS_6E755F062, EPlTAEG00000003184, Traes_7AL_F1C7B9A96, Traes_4AS_A7507A8AF, Traes_5BS_0BAC07136, Traes_7AL_9AEC84938, Traes_4BS_CFCDD88C0, Traes_4AL_8D58DA2DE, Traes_2DS_940443F8E, Traes_1BL_EF5BC4DC8, Traes_5DL_E0319D4AB, Traes_5BL_E956B149A, Traes_2AS_7B8C6BBD0, EPlTAEG00000006288, Traes_4BS_9F3A928B7, EPlTAEG00000007635, TRAES3BF127900050CFD_g, Traes_6DL_EAE6E3AC12, Traes_4BS_F6EE1E42D,
EPlTAEG00000000472, Traes_3DL_298596623, Traes_2AL_CF807F3C6, Traes_2BL_989C4938E, Traes_4AL_BD1CF1693, Traes_3B_370EA32E9, Traes_2AL_16C4A97031, Traes_2BS_508A23092, Traes_5AS_A13385399, Traes_2BS_C0C4EED60, Traes_7BL_9D56CA779, Traes_6AL_BA0DA1939, EPlTAEG00000005412, Traes_7DL_04379C790, EPlTAEG00000003438, Traes_2DL_5166B5215, Traes_2BL_749B932B0, EPlTAEG00000003320, Traes_2BL_A6BE13EEF, Traes_6BS_0FAAF3FB2, Traes_5DL_A7D264077, EPlTAEG00000010031, Traes_7AS_A392958FC, Traes_7DL_EBDA47FAD, Traes_1BL_5E6348229,
Traes_7AS_287FBD50C, Traes_2DL_03C96BECE, EPlTAEG00000009105, Traes_4BS_2B95BC31D, Traes_7DS_CEA53BF661, Traes_3DL_515EA275E, Traes_2DS_882824CAE, EPlTAEG00000002903, Traes_5DL_E1134AE11, Traes_7BL_AFEB10182, TRAES3BF117900050CFD_g, Traes_5BL_670E18DA7, Traes_2AS_C975FDB2C, Traes_1AL_84E91C69D, Traes_7AL_148233785, Traes_3AS_EFA602E28, Traes_1DL_A36C36962, Traes_4DL_341830EFF, Traes_7AS_BD1F4F597, Traes_6AS_539B381F1, TRAES3BF101600040CFD_g, EPlTAEG00000010076, Traes_4AL_47C16A45C, Traes_2BL_B3FFF8623, Traes_5DL_6F67C6693,
TRAES3BF173100120CFD_NCG, EPlTAEG00000003162, Traes_2AL_148233785, Traes_3DL_3B1612F72, Traes_6AS_1A07FD4DB, Traes_2BS_8F481F00B, Traes_7AS_D76BE1C79, Traes_1DL_BDFCAAEC6, Traes_2DS_DE9475523, Traes_2AS_D06B6414D, Traes_2BL_5EFA85F52, Traes_3DS_AB21B7A2E, Traes_2DL_21E93225F, Traes_3DL_ECDAC4281, Traes_4BL_2ABD3B58D, Traes_1BL_9A4950983, Traes_3DS_BA1FCA793, Traes_2AS_3E091E143, Traes_3B_AAC1F33A7, Traes_7DS_75D55B29C, Traes_7DS_823C9F06F, Traes_1AS_44E58745C, Traes_3DL_C3D46DB7B, Traes_4DL_FBF191409, Traes_2DS_E7D6BC565,
Traes_7DL_68B814464, Traes_2DL_2F57AC373, Traes_7AL_1A3D1D88C, Traes_5BL_1FB170E61, EPlTAEG00000003792, Traes_4BL_B25B3CE481, TRAES3BF089600100CFD_g, Traes_2AS_6D62B60FF, Traes_7DS_90296D9EC, Traes_7BS_BF392E4AF, Traes_4AL_EB092D6261, Traes_3AS_0FAE5E099, TRAES3BF042500080CFD_g, Traes_4BS_310354823, Traes_2DS_2DFD21DA3, EPlTAEG00000001568, Traes_6DS_DB179F624, EPlTAEG00000009582, Traes_1DL_C4792D894, Traes_6BS_9C942909B, Traes_5BS_502C9C537, EPlTAEG00000005949, Traes_5DS_92470E736, Traes_2AS_52AB69ED9, Traes_1AS_097B121E3,
Traes_2BL_6AF8F1F68, Traes_5BL_44E3609A7, Traes_2BL_212C1CE5C, Traes_3AL_D1D2F94BA, Traes_4AL_B8348D56E, Traes_6AS_D57E071EE, Traes_2BS_EF1490FF1, Traes_4AS_A392958FC, Traes_4BL_9D6F5A6F7, Traes_2BS_C2517ED5B, TRAES3BF007300060CFD_g, TRAES3BF010600040CFD_g, Traes_6DL_38A6EBEC3, TRAES3BF080500070CFD_g, Traes_3AS_BC0BD3F2B, Traes_5BS_F7853DBB6, Traes_6BS_AB74DE9E0, Traes_7BS_3FE10DB62, Traes_7DL_CDBB76729, Traes_5BL_32050EC2C1, Traes_1AL_39EEA5520, Traes_5DL_070AF3F74, EPlTAEG00000006068, Traes_5AL_BD5C9C1FE, TRAES3BF007300070CFD_g,
Traes_4DS_DBB636978, Traes_3B_C2517ED5B, EPlTAEG00000005077, EPlTAEG00000005148, Traes_4AS_CD0FD69E0, Traes_4AS_1D40BA8D2, Traes_6DL_083C68788, Traes_6BS_5078D066E, Traes_1DL_6CB1D8409, Traes_6DL_672121617, EPlTAEG00000006980, Traes_5BL_4FDC7E7ED, TRAES3BF084600020CFD_g, Traes_4BS_4BCA03A6C, Traes_5DL_C38F64662, Traes_5DL_AE543DF1C, Traes_3AS_B6616C762, Traes_5AS_C2517ED5B, TRAES3BF091900100CFD_g, Traes_4BL_8CC6FD29C, Traes_5DL_C90D056D4, Traes_5BL_68BDA8BC7, Traes_6AL_C7B8E9A8D, Traes_1AL_BFEAF5CA7, EPlTAEG00000000060,
Traes_4AS_32531972C, Traes_7BS_A7CE23D71, TRAES3BF115600020CFD_g, Traes_6DL_237C26703, TRAES3BF114600120CFD_g, Traes_1BL_28B2386DF, Traes_7DL_61CD835C4, Traes_2DL_3DA0580EA, Traes_6BS_755F05C04, Traes_4DS_6699B8A1F, Traes_5BL_3608AAB59, Traes_7BL_DC0D8773C, Traes_2AL_F52C84040, Traes_7AS_9674F6981, Traes_1DL_0D8E64F49, Traes_2DL_11CEF7069, TRAES3BF091600240CFD_g, Traes_6DS_C2282AFF4, Traes_4AS_148233785, TRAES3BF005900020CFD_g, Traes_3DL_75A4E426B, Traes_1BL_CF9A1EAC4, Traes_2AL_5433C1C0C, EPlTAEG00000002973, Traes_5AL_315285EFC,
Traes_2DL_11639F5BD, Traes_2AS_0E9D8FBA8, Traes_1DL_39C7CF629, Traes_6DL_689A061F0, Traes_7AS_AA598441C, Traes_1BL_73EBB04B5, EPlTAEG00000002540, Traes_5AL_D86A878AF, Traes_2AS_C2517ED5B, Traes_5BL_4CA786976, Traes_3AS_BB8C58BB0, Traes_4BS_B45729F4D, Traes_4DL_6C6322F93, Traes_5BL_44AF2D5F3, TRAES3BF096700070CFD_g, EPlTAEG00000009678, Traes_6BL_9D7020740, TRAES3BF032500080CFD_g, Traes_7AS_44272563D, Traes_3DL_148233785, Traes_6DL_A578F1B4E, EPlTAEG00000006395, Traes_4DS_49617E0B2, Traes_5BS_360DD5644, Traes_1DL_6776BA925,
Traes_4BS_328B9AF7E, Traes_5DL_8C9EDF635, Traes_6BS_C2517ED5B, Traes_2BS_E7D211A51, EPlTAEG00000004420, Traes_3DL_62979AA6E, Traes_4AL_0431FD132, Traes_1AL_28AB59A4C, Traes_1BL_1B2EA801C, Traes_2DS_89194EC7E1, Traes_4DL_AE32AFE05, Traes_5BL_148233785, Traes_3DL_CB7760E7B, Traes_1BL_6FADF6B18, Traes_2AS_148233785, EPlTAEG00000003991, Traes_6DL_2F69CB5A2, Traes_2DL_11B2302AA, Traes_2DL_A2CB4069F, Traes_4AS_F1B3DEB2E, Traes_5BS_B95A8ECC9, Traes_6AS_0A72D3AF5, TRAES3BF089000070CFD_g, Traes_6AL_E299B13ED, Traes_4DL_D6E4120D3,
Traes_2BL_5C9966D42, Traes_3B_318E6014B, Traes_2DS_7FA2B76541, Traes_3DS_47E662A47, TRAES3BF066700100CFD_g, Traes_5DL_C12A18354, Traes_4DL_469179461, Traes_7DL_C2517ED5B, Traes_2BS_16CA42546, Traes_7BS_CF2B7CB66, Traes_4BS_18A8CC8E3, Traes_5DL_97A261A60, EPlTAEG00000006742, Traes_4BL_F3D5D7034, TRAES3BF046700020CFD_g, Traes_3DL_17064B852, Traes_6DL_7662129AC, EPlTAEG00000007997, Traes_3AL_E87B341B9, Traes_5BS_B93FD701A, EPlTAEG00000003655, TRAES3BF063300020CFD_g, EPlTAEG00000001479, TRAES3BF087500010CFD_g, Traes_6DS_FA56386F3,
TRAES3BF171700020CFD_TG, Traes_7DS_8727763C7, Traes_5DL_9AACA908D, Traes_5DS_F4E2D3CF5, Traes_5DL_0D2750739, Traes_5AS_7C28D2F48, TRAES3BF106100050CFD_g, EPlTAEG00000006878, Traes_1DS_C00F63EA4, Traes_5AL_145D5296D, Traes_1BL_1146A9F7F, Traes_1BS_19899B6B7, Traes_1BL_38E885459, EPlTAEG00000005939, Traes_2AL_CFCC2012F, Traes_4AL_95DD538FA, EPlTAEG00000007313, Traes_4DS_7F093892D, EPlTAEG00000001472, Traes_5DL_D180C97C5, Traes_3B_7447D77DE, TRAES3BF007300410CFD_g, Traes_7AS_7A237402A, Traes_1BL_B410D05BB, Traes_6AL_80BEFCDCE,
Traes_1DL_A0EE6CD39, Traes_7AL_C2517ED5B, TRAES3BF053100300CFD_g, Traes_5DL_8BB7752C1, TRAES3BF090800010CFD_g, Traes_4AL_63ED7C6F0, Traes_5AL_851185BCE, Traes_2AL_D61BF05B5, Traes_2AS_B5D438C6C, Traes_3AL_EEA2DF5E4, EPlTAEG00000006492, Traes_2AS_5C9B65020, Traes_2AS_DB6313C1E, Traes_5DL_A3829280B, Traes_5DL_D1E86E162, TRAES3BF035200150CFD_g, Traes_6BL_311164D22, EPlTAEG00000000291, Traes_6BL_B8499167A, Traes_2BL_606451B87, TRAES3BF096800050CFD_g, Traes_3DS_51D5FA82B, Traes_5DL_470406312, Traes_1BS_CE19D80E8, Traes_2AL_D0DDA4776,
TRAES3BF032600010CFD_g, Traes_4DS_FBA13E320, EPlTAEG00000004305, Traes_7DL_B6B95FA82, Traes_2AL_F39D6FAB9, Traes_7BL_7BA94BF25, Traes_2BS_C48CB635C, EPlTAEG00000007182, TRAES3BF060100040CFD_g, Traes_5DL_6841A51D8, Traes_2AL_FB9A473C3, Traes_3DL_1DD198DF6, Traes_1AS_E96066022, Traes_6DL_2674E34D4, EPlTAEG00000010166, Traes_2AS_7FA697DCF, Traes_5AS_00BE3A42A, Traes_5AS_D0F590190, Traes_5AL_62383442C, TRAES3BF089000170CFD_g, Traes_2BS_4C402296B, Traes_7BL_06EA47678, EPlTAEG00000003013, Traes_2AS_F239E74C6, Traes_2BL_9D381711E,
Traes_2AL_3E2C98CAA, Traes_4DL_8AF70D07B, Traes_5DS_52789690F, Traes_7BL_C2CA13A86, Traes_5BL_7D38CC007, Traes_4AS_2BDA1260C, Traes_4AL_795BE6DDA, Traes_4BL_6F94B70B9, EPlTAEG00000001272, Traes_4DS_5A7ABE019, Traes_7AS_F219146F0, EPlTAEG00000006355, Traes_3AL_0B4D45BB4, Traes_7AS_5F93810E9, Traes_3DS_8AF94E8CE, Traes_2AL_C4142BEE1, Traes_2AL_C2517ED5B, Traes_5AL_8859CF75B, Traes_1BS_82B47CBF7, TRAES3BF276500010CFD_g, Traes_4AL_90B80CAC5, Traes_7DS_8210E1D16, Traes_5DL_C2517ED5B, Traes_3B_1730CF5FB, Traes_6BS_ACDD0FD51,
Traes_3DS_F96BF5636, Traes_4AS_0402C0FA6, Traes_6DS_948432813, Traes_4AL_97FC445F4, Traes_1DL_8A2869298, Traes_4BS_E13DEACE7, Traes_5BL_D02D9F87D, Traes_2AS_F8036DD09, Traes_5DL_CF2339BD4, Traes_1AL_4BA4656FC, Traes_5AL_E3F2E3C4C, Traes_5DL_D30ADBFDE, Traes_2BL_5AB5198A0, Traes_2AL_AF1E099E11, Traes_3AL_CF1E3D5D1, Traes_6BS_959E15F6C, Traes_5BL_C7D905077, Traes_7DS_D01D2D541, Traes_4BS_1B1F669A3, Traes_7BL_CEA4A206A, Traes_5BL_36FA5F5A2, TRAES3BF089000090CFD_g, Traes_2AL_086336B60, Traes_4DL_E962AFD09, Traes_4DS_54CEFFF51,
Traes_5BL_E42F6746D, Traes_2BL_621DAFE84, Traes_7AL_8931B66EC, Traes_3DL_A392958FC, Traes_7DS_FCF7C2D8B, Traes_2AL_8AE9AC2A9, Traes_7BL_A06EBA088, TRAES3BF006700010CFD_g, Traes_2DL_A7033A42C, Traes_1BS_EE609E198, Traes_4BS_345A10250, TRAES3BF007500020CFD_g, Traes_4AL_761BE525C, Traes_2DS_627C6066A, Traes_4AL_269FD7A9A, Traes_4AL_AD83E82B6, Traes_3B_D94A71C85, Traes_1BS_89FFF2584, Traes_7DL_8BBC4E8F7, Traes_1BS_6FF061D8F, Traes_2DL_F4B124BC5, Traes_2AL_6B94AA858, Traes_2AL_DF9DC3FB9, Traes_6AL_1335D2988, Traes_5DL_A163E89E9,
TRAES3BF009800010CFD_g, Traes_5AL_6D9620C16, Traes_3AS_2E33878D4, Traes_2DL_EFA5484CE, Traes_5AL_F4422EFB2, Traes_7AS_6D1B91322, Traes_4BL_8B3E9186C, Traes_2DL_3AAE3C7E1, TRAES3BF107700040CFD_g, Traes_2BL_6D568EAF1, Traes_3DL_B3425E966, Traes_5BS_B5A6A3EF7, Traes_1AS_36865F81C, Traes_6BL_FC9ABCD02, Traes_2DS_4889DC451, Traes_5BL_11A43A5CE, Traes_5BL_1126D831F, Traes_4BS_467F3D8E0, Traes_4AS_F14B28642, TRAES3BF040600060CFD_ncg, Traes_6AS_6AD13A174, Traes_7BS_1AADA3F27, Traes_3DL_9BDAB2EC2, TRAES3BF058200060CFD_g, Traes_7AL_A392958FC1,
Traes_5BL_A0B9DE62E, Traes_3DS_7FE932047, Traes_4BS_96AE357C6, Traes_4AS_13CE9F8B7, Traes_6BL_A392958FC, TRAES3BF044100070CFD_g, EPlTAEG00000000627, Traes_1DS_4BB707532, Traes_1AL_C65571370, Traes_6AL_DB4CA1125, Traes_5DS_C48D223DC, Traes_2AL_8976B3985, Traes_3DS_7DA6A8B01, Traes_3B_59F3A656E, Traes_7DS_5E8261598, TRAES3BF110700040CFD_g, Traes_5DL_05EE11556, Traes_6DL_6442754B1, Traes_7DL_D285B5375, Traes_4BL_A392958FC, Traes_1BS_B9BB96F8A1, Traes_2AL_4D71DFEFF, TRAES3BF113200100CFD_g, Traes_6AL_2ADDF7BC4, Traes_7DL_791AA4E04,
Traes_4BS_10F2C0427, TRAES3BF091300090CFD_g, Traes_4AS_9A0DF3368, Traes_4BL_641B9F914, TRAES3BF039500170CFD_g, Traes_2BS_602A11B26, Traes_5DL_8CE2482E6, Traes_2DL_6BE9A3802, Traes_1BL_448F0C113, Traes_6AL_20C17D776, Traes_6BL_BF368C772, Traes_1BL_E233C5D1F, Traes_6DL_9005A6EE5, EPlTAEG00000007393, EPlTAEG00000009404, Traes_2BL_0CBCC13AD, Traes_3AS_8A02C5D7D, TRAES3BF268000080CFD_g, Traes_2AL_C96C9A8B1, EPlTAEG00000008589, Traes_3AL_E405EADC3, Traes_5DS_C2517ED5B, Traes_4AL_4F988FD3E, Traes_2DL_6FBDD3D54, Traes_3DL_314908A0E,
Traes_7DS_8341C605B, Traes_6AL_E1A4B9363, Traes_2BS_7C1819D12, Traes_7AS_848028906, Traes_5BS_9A95DE723, Traes_1AS_6D5C3AA87, Traes_5BL_09412EA9E, Traes_4BS_3A36F2940, Traes_7BL_DF6FB3A22, Traes_1DS_806159F29, Traes_6BL_64BE631DF, Traes_7AS_ECE4D94701, Traes_7AS_51069274F, Traes_4BL_52C0273FD, Traes_4BL_D6FE75715, Traes_6AS_5D0B8CF891, TRAES3BF085800100CFD_g, Traes_6BL_F914C4C3A, Traes_2BL_D8FBDCA14, Traes_4BL_C3C6C11C4, TRAES3BF013700040CFD_g, Traes_5BL_05FF2D861, Traes_2BS_6F32A6AF5, Traes_2AS_F3D9CA560, Traes_5AL_77CAF5A8B,
Traes_1AL_AE70DFDF3, Traes_5DL_16264667A, Traes_5BL_D70B77649, Traes_1BL_59629F72F, Traes_7DL_CE35802A0, Traes_4DL_4164D3F4C, TRAES3BF091400420CFD_g, Traes_4AL_CC5803BED, Traes_2DL_98A89F771, Traes_3AS_FFA6E84DD, Traes_1AS_92A698B19, Traes_2BS_8559BD0B6, Traes_2AL_32DDE2C24, Traes_1DS_6F82D5B34, Traes_6BS_E7A25FBA9, TRAES3BF092000160CFD_g, Traes_4BL_B25B3CE48, Traes_2AL_18913037F, Traes_3AS_1DD0D7B7A, Traes_5DS_FA3FB6616, Traes_4AL_A392958FC, Traes_4BL_1B42FE023, Traes_4DL_2BEF10792, Traes_7DL_704F82640, Traes_4AL_4CF2CD256,
Traes_5DL_05CCBAC11, Traes_1AL_F128B50C0, EPlTAEG00000004643, Traes_6AL_684739FD2, EPlTAEG00000005486, Traes_7AS_72BB4B1CF, Traes_1DS_A392958FC, Traes_5BL_6642E2A8B, Traes_5DL_CED73A333, Traes_4DL_C2517ED5B, Traes_4AL_63ED7C6F01, TRAES3BF024200040CFD_g, Traes_3AL_EE6360183, Traes_1DS_37ED6B3F5, Traes_2AS_35DE62C3A, Traes_5DS_9E43338FA, TRAES3BF010800060CFD_g, Traes_6AL_DDF2EBF31, Traes_3AS_5AF26B2FC, Traes_7DL_A09E2790F, Traes_7DS_148233785, Traes_5BL_B820523A7, Traes_7BL_821480218, Traes_7DS_E18970A65, Traes_2DL_7D93474B7,
Traes_2AL_91D571BE0, TRAES3BF169000010CFD_TG, EPlTAEG00000008283, Traes_2DS_8F350C908, Traes_5DL_E65A9FF9B, Traes_2AL_DD87E6192, Traes_4BS_95683BBEB, Traes_2AL_0C599D85F, Traes_1DL_B4E0123EB, Traes_1BL_2B5FBD5D8, Traes_2BL_595AE83E0, Traes_4BS_039DB3E50, Traes_4AS_21F406D3F, Traes_2AL_9BEBB1169, Traes_3AS_3687674EB, Traes_1AS_55C3069F7, Traes_2AL_F21EC0458, EPlTAEG00000006493, Traes_5BL_4CAAE7049, Traes_5DS_1E0C2280E, Traes_1DS_EF9240092, Traes_7AL_E71F7A1FC, Traes_7AS_E8FB35B03, Traes_5AS_A392958FC, Traes_3AS_351FF9F61,
TRAES3BF042800090CFD_g, TRAES3BF116200500CFD_g, EPlTAEG00000002978, Traes_2DL_CCB14D22F, Traes_3AL_B0B728BB1, Traes_3AL_920A37EF9, Traes_7AL_178AEF03D, Traes_2AS_06FA4FEDE, Traes_6DL_A392958FC, Traes_2DS_F48FCA068, Traes_6DL_9B4BD06C9, Traes_2BS_C5F591C24, TRAES3BF156400100CFD_g, Traes_6AS_C4B235CDE, EPlTAEG00000009724, Traes_4BS_821DF1975, Traes_5DS_382F5FE0F, Traes_2DS_AC92A08E0, Traes_4AS_9421592BC, Traes_2BL_BEFBDF48E1, Traes_1BS_C092AECD7, Traes_3DL_2391180B3, Traes_5BS_5E269AF92, Traes_1BL_77B1D9FCE, Traes_5BL_285E9627E,
Traes_2AS_7D38CC0071, Traes_4BL_B1EB31DD4, Traes_4BL_1D5E2C770, Traes_4DL_D12504B88, Traes_5DS_183AAEEE0, Traes_6DS_2DDE808FA, Traes_6DL_E75C0A964, Traes_1AS_7421B0D41, Traes_5AL_315285EFC1, Traes_6AL_76DE377C6, Traes_5BL_378490F38, Traes_5BL_8A4A33744, Traes_7DS_54F01C5EB, Traes_5BL_B7D327C5B, Traes_1BS_09CBCE13A, Traes_5DL_AE622EE4F, Traes_2AL_1C8D1F059, Traes_4AL_1C012F972, EPlTAEG00000002530, Traes_2AS_6AFBC4C3F, Traes_7DS_32F7037FF, Traes_1DL_DC61DA172, TRAES3BF168400060CFD_g, Traes_7DS_479D8CB9E, Traes_2BL_F0A47E02F,
EPlTAEG00000004935, Traes_1BS_BEDC2B7C6, Traes_6DS_404F5A1F2, Traes_5BL_196F297B6, Traes_6AL_A89445431, Traes_5AS_F67D13973, Traes_5DS_29E67A946, Traes_7BL_FCF8676E5, Traes_6DS_67D80DA68, Traes_3B_4AEE5CB05, Traes_7AS_6EB9366BA, Traes_6AL_785AB3DE1, Traes_6BL_A6EBCF668, Traes_6DS_086930130, Traes_1BL_A392958FC, Traes_4AL_81A97AFD2, Traes_6BS_E1EE5FA4A1, TRAES3BF078500310CFD_g, Traes_6AL_AE01DC0EA, Traes_2BL_E6E99B233, TRAES3BF010400420CFD_g, Traes_6BL_3D9112880, Traes_7BL_4CFC83015, TRAES3BF096800090CFD_g, Traes_4DL_6185A7005,
Traes_5AL_445732DA3, EPlTAEG00000000780, Traes_1AL_9AD1286AC, TRAES3BF049800050CFD_g, Traes_4BL_F7042BD06, Traes_1DL_91464E4EF, Traes_5DL_849F808B4, Traes_6DL_83AF38CAC, Traes_6AL_358252432, Traes_2BS_7F0D61755, Traes_1AL_1D02EEFB9, Traes_6BL_16B6C4377, Traes_2AL_637053DA0, Traes_5AL_76DC44E77, Traes_7BS_6A93C044E, Traes_5BS_18387A867, Traes_1BS_6959E8A7A, Traes_4DL_D3206164F, Traes_3DL_D2A2C16C2, EPlTAEG00000002666, TRAES3BF024700330CFD_g, Traes_2DS_4D34CF603, Traes_1BL_5C9053D8C, Traes_6BL_CD5BDF8F7, Traes_2AS_5D4814B59,
Traes_5DL_B83A30F03, TRAES3BF151900100CFD_g, Traes_6DS_FB1F4299D, Traes_6AS_C1EC39047, EPlTAEG00000005896, Traes_5BL_5CE389C1A, Traes_5DL_294C4EDB3, EPlTAEG00000003869, Traes_7DL_8C38F134B, Traes_4AL_8B52D54FD, Traes_5AL_85763B6EB, Traes_6DL_94F1C2137, EPlTAEG00000009155, Traes_7AL_6A3AC2A57, Traes_2BL_206EB7FE8, Traes_5AL_339349752, Traes_1DS_D0A4C0082, Traes_5BS_3DA538381, Traes_3DS_5A3D4802D, Traes_7BL_15A2C070A, EPlTAEG00000003718, Traes_2AL_E87CD8197, Traes_4AS_A31F05466, EPlTAEG00000003159, Traes_1AL_148233785,
Traes_2BL_D506EE7D2, TRAES3BF010400020CFD_TG, Traes_7BL_E41865FE0, Traes_5BL_90A5165D3, Traes_1DL_DFB6E91FF, Traes_6DS_880F7228F, EPlTAEG00000005143, Traes_7DL_EFC5E2EDB, EPlTAEG00000002599, Traes_4AL_148233785, Traes_6BS_C59326A9D, Traes_7DS_B7F6949E6, Traes_5DL_029F13A75, Traes_2BS_E836C5A07, Traes_7AS_ECE4D94702, Traes_7DS_05A87BB48, Traes_6AS_8D9AD5A37, Traes_2BS_F80549151, Traes_5BL_BEC0122D2, Traes_4BL_B01346193, EPlTAEG00000004263, TRAES3BF091900080CFD_g, Traes_6DL_B4A6361AA, Traes_6BS_D8299B430, TRAES3BF039600050CFD_g,
Traes_7BS_EB885CA17, Traes_4AS_E2574EDE7, Traes_6BL_E23879B94, EPlTAEG00000009721, EPlTAEG00000007456, EPlTAEG00000002613, EPlTAEG00000009311, TRAES3BF003000030CFD_g, Traes_2BS_371B578C9, Traes_4DL_40CD55641, Traes_5DS_47FC8D786, TRAES3BF056700030CFD_g, Traes_6DL_9E32F18C1, Traes_1DL_8D037A653, Traes_7DL_294A7E1DB, EPlTAEG00000005239, Traes_3AS_060D7B4F6, TRAES3BF026200010CFD_g, Traes_7BL_314FA64E2, Traes_4DS_E1AE92EE2, Traes_1AL_B069692AB, EPlTAEG00000001683, EPlTAEG00000010008, Traes_4AL_AF1FAECEE, EPlTAEG00000009740,
Traes_2BL_0C45635DD1, Traes_6DS_E4C745D1F, Traes_1DL_38884C421, EPlTAEG00000001770, Traes_2AL_15A7BB684, Traes_1AL_EF32AFA5E, EPlTAEG00000005223, EPlTAEG00000008685, Traes_1DS_7ABD11F63, Traes_7AS_A061B52AD, Traes_5AL_003899CEC, Traes_5AS_7947878B2, TRAES3BF103500010CFD_g, Traes_7DL_B6A422045, Traes_4AS_B0146D3AE, Traes_7BS_BB68C9657, EPlTAEG00000001116, Traes_2DS_F3374ABEC, EPlTAEG00000008136, Traes_5BL_A70B27C23, Traes_6AS_F88248906, EPlTAEG00000001441, Traes_1DL_52EB0A9DF, Traes_5BL_3E6228595, Traes_4BS_DD0DB7115,
TRAES3BF026200010CFD_TG, Traes_1AL_01E24503F, Traes_5BL_73C61D3C1, EPlTAEG00000001079, Traes_3DL_64BF1EBCA, Traes_6AL_846840F02, Traes_6AS_11FB5D3A9, Traes_4BS_EE7B661C1, Traes_2DL_8E4466C8E, Traes_7BS_E9773D20B, Traes_1BL_B037B2ABE, Traes_2AL_6A59E3221, TRAES3BF115600240CFD_g, Traes_6DS_56E507B6D, Traes_2AS_FF11F6B7A, Traes_1BL_44E6E1416, Traes_1AL_4E3F366BB, Traes_6AL_27BE676B0, EPlTAEG00000001779, Traes_2AL_DF702666E, Traes_6BS_7DB8C58861, Traes_1DS_BC52BD286, Traes_4DS_FFAC5FF1A, EPlTAEG00000008942, Traes_6DL_E3F49A7F9,
Traes_5BL_34398100F, Traes_5BL_B47D83B7B, Traes_2AL_421E9BA7A, Traes_7DS_656597525, Traes_3DS_B6D1ED3A9, Traes_3AL_ED430C2B9, Traes_6AL_AC4D1A67F, Traes_6DS_090A09494, Traes_6BL_B8825D6BF, EPlTAEG00000000533, Traes_7DL_272DF62D0, Traes_3AL_FFB927CB8, Traes_4AS_91D4C5213, EPlTAEG00000003884, Traes_4AS_2BCB74FFD, Traes_4AS_E3238CBB7, Traes_1AS_A4687B896, Traes_3DL_C1D424929, Traes_5BL_60921CDDB, EPlTAEG00000000672, Traes_5BL_F05A47528, Traes_5DL_75912CDD6, Traes_2DS_C0C1BDF8D, TRAES3BF076800040CFD_g, Traes_6DL_EAE6E3AC11,
TRAES3BF019300240CFD_g, Traes_3DS_6F0C760D7, EPlTAEG00000003505, Traes_3AL_5A3789833, Traes_2DL_9F24A54AF, Traes_4AS_108523DC2, Traes_5DL_A7467549C, Traes_2BL_56444264E, EPlTAEG00000007446, Traes_3B_C331916B3, Traes_3DL_C2517ED5B, Traes_4AL_8845F411B, EPlTAEG00000004524, Traes_4AS_2035C95B5, Traes_4AL_142D09867, Traes_7DS_0D93CE9D8, Traes_7AS_467914453, Traes_7AL_84BCD7C9F, Traes_2DS_00E5C6128, Traes_1AL_0631D049F, Traes_6AS_63FD3AA7D, Traes_6BS_4B23FB2A3, Traes_1DL_B71FD073D, Traes_3AL_3DBFE1212, Traes_7AL_7D38CC007
